Organism: Devosia soli. Proteins placed by automatic annotation (unreviewed entries).

Sub-pathway: IMP from 5-formamido-1-(5-phospho-D-ribosyl)imidazole-4-carboxamide
Step 1 of 1: IMP cyclohydrolase (EC 3.5.4.10); phosphoribosylaminoimidazolecarboxamide formyltransferase (EC 2.1.2.3). Genes: purH (GGR20_002080, A0A7W6NBV9)
  IMP + H2O = 5-formamido-1-(5-phospho-D-ribosyl)imidazole-4-carboxamide [RHEA:18445]
  (6R)-10-formyltetrahydrofolate + 5-amino-1-(5-phospho-beta-D-ribosyl)imidazole-4-carboxamide = 5-formamido-1-(5-phospho-D-ribosyl)imidazole-4-carboxamide + (6S)-5,6,7,8-tetrahydrofolate [RHEA:22192]

Sub-pathway: N(1)-(5-phospho-D-ribosyl)glycinamide from 5-phospho-alpha-D-ribose 1-diphosphate
Step 1 of 2: amidophosphoribosyltransferase (EC 2.4.2.14). Genes: purF (GGR20_000513, A0A7W6IJP8)
  5-phospho-beta-D-ribosylamine + L-glutamate + diphosphate = 5-phospho-alpha-D-ribose 1-diphosphate + L-glutamine + H2O [RHEA:14905]
Step 2 of 2: phosphoribosylamine--glycine ligase (EC 6.3.4.13). Genes: purD (GGR20_002891, A0A7W6NCY2)
  5-phospho-beta-D-ribosylamine + glycine + ATP = N(1)-(5-phospho-beta-D-ribosyl)glycinamide + ADP + phosphate + H(+) [RHEA:17453]

Sub-pathway: N(2)-formyl-N(1)-(5-phospho-D-ribosyl)glycinamide from N(1)-(5-phospho-D-ribosyl)glycinamide (10-formyl THF route)
Step 1 of 1: phosphoribosylglycinamide formyltransferase 1 (EC 2.1.2.2). Genes: purN (GGR20_000139, A0A7W6IIZ6)
  N(1)-(5-phospho-beta-D-ribosyl)glycinamide + (6R)-10-formyltetrahydrofolate = N(2)-formyl-N(1)-(5-phospho-beta-D-ribosyl)glycinamide + (6S)-5,6,7,8-tetrahydrofolate + H(+) [RHEA:15053]

Sub-pathway: 5-amino-1-(5-phospho-D-ribosyl)imidazole from N(2)-formyl-N(1)-(5-phospho-D-ribosyl)glycinamide
Step 1 of 2: phosphoribosylformylglycinamidine synthase (EC 6.3.5.3). Genes: purL (GGR20_001087, A0A7W6IKS0), purS (GGR20_001081, A0A7W6IM31)
  N(2)-formyl-N(1)-(5-phospho-beta-D-ribosyl)glycinamide + L-glutamine + ATP + H2O = 2-formamido-N(1)-(5-O-phospho-beta-D-ribosyl)acetamidine + L-glutamate + ADP + phosphate + H(+) [RHEA:17129]
Step 1 of 2: phosphoribosylformylglycinamidine synthase (EC 6.3.5.3); glutaminase (EC 3.5.1.2). Genes: purQ (GGR20_001085, A0A7W6NB85)
  N(2)-formyl-N(1)-(5-phospho-beta-D-ribosyl)glycinamide + L-glutamine + ATP + H2O = 2-formamido-N(1)-(5-O-phospho-beta-D-ribosyl)acetamidine + L-glutamate + ADP + phosphate + H(+) [RHEA:17129]
  L-glutamine + H2O = L-glutamate + NH4(+) [RHEA:15889]
Step 2 of 2: phosphoribosylformylglycinamidine cyclo-ligase (EC 6.3.3.1). Genes: purM (GGR20_000140, A0A7W6IJ03)
  2-formamido-N(1)-(5-O-phospho-beta-D-ribosyl)acetamidine + ATP = 5-amino-1-(5-phospho-beta-D-ribosyl)imidazole + ADP + phosphate + H(+) [RHEA:23032]

Sub-pathway: 5-amino-1-(5-phospho-D-ribosyl)imidazole-4-carboxylate from 5-amino-1-(5-phospho-D-ribosyl)imidazole (N5-CAIR route)
Step 1 of 2: 5-(carboxyamino)imidazole ribonucleotide synthase (EC 6.3.4.18). Genes: purK (GGR20_002344, A0A7W6IN70)
  5-amino-1-(5-phospho-beta-D-ribosyl)imidazole + hydrogencarbonate + ATP = 5-carboxyamino-1-(5-phospho-D-ribosyl)imidazole + ADP + phosphate + 2 H(+) [RHEA:19317]
Step 2 of 2: 5-(carboxyamino)imidazole ribonucleotide mutase (EC 5.4.99.18). Genes: purE (GGR20_002343, A0A7W6IN92)
  5-carboxyamino-1-(5-phospho-D-ribosyl)imidazole + H(+) = 5-amino-1-(5-phospho-D-ribosyl)imidazole-4-carboxylate [RHEA:13193]

Sub-pathway: 5-amino-1-(5-phospho-D-ribosyl)imidazole-4-carboxamide from 5-amino-1-(5-phospho-D-ribosyl)imidazole-4-carboxylate
Step 1 of 2: phosphoribosylaminoimidazolesuccinocarboxamide synthase (EC 6.3.2.6). Genes: purC (GGR20_001080, A0A7W6NAF4)
  5-amino-1-(5-phospho-D-ribosyl)imidazole-4-carboxylate + L-aspartate + ATP = (2S)-2-[5-amino-1-(5-phospho-beta-D-ribosyl)imidazole-4-carboxamido]succinate + ADP + phosphate + 2 H(+) [RHEA:22628]
Step 2 of 2: adenylosuccinate lyase (EC 4.3.2.2). Genes: GGR20_001077 (A0A7W6ILV5)
  N(6)-(1,2-dicarboxyethyl)-AMP = fumarate + AMP [RHEA:16853]
  (2S)-2-[5-amino-1-(5-phospho-beta-D-ribosyl)imidazole-4-carboxamido]succinate = 5-amino-1-(5-phospho-beta-D-ribosyl)imidazole-4-carboxamide + fumarate [RHEA:23920]

Sub-pathway: formate from 10-formyl-5,6,7,8-tetrahydrofolate
Step 1 of 1: formyltetrahydrofolate deformylase (EC 3.5.1.10). Genes: purU (GGR20_003032, A0A7W6IPC5)
  (6R)-10-formyltetrahydrofolate + H2O = (6S)-5,6,7,8-tetrahydrofolate + formate + H(+) [RHEA:19833]

Pathway: IMP biosynthesis via de novo pathway (purine metabolism) in Devosia soli.
